A KEGG organism pathway
Organism: Pseudomonas phenolilytica (Prokaryotes > Bacteria > other Gammaproteobacteria > Pseudomonas)
Derived from the reference map by orthology, which does not show that the pathway is active here.

[Genes]
* dnaQ (HU825_15425): DNA polymerase III subunit epsilon [K02342; EC 2.7.7.7]
* HU825_06845: 3'-5' exonuclease [K02342; EC 2.7.7.7]
* dnaE (HU825_12520): DNA polymerase III subunit alpha [K02337; EC 2.7.7.7]
* dnaX (HU825_15210): DNA polymerase III subunit gamma/tau [K02343; EC 2.7.7.7]
* HU825_18045: DNA polymerase III subunit delta' [K02341; EC 2.7.7.7]
* HU825_02695: DNA polymerase III subunit delta [K02340; EC 2.7.7.7]
* HU825_11115: DNA polymerase III subunit chi [K02339; EC 2.7.7.7]
* dnaN (HU825_05180): DNA polymerase III subunit beta [K02338; EC 2.7.7.7]
* dnaB (HU825_02295): replicative DNA helicase [K02314; EC 5.6.2.3]
* HU825_07455: DNA primase [K02316; EC 2.7.7.101]
* HU825_07970: single-stranded DNA-binding protein [K03111]
* rnhA (HU825_15430): ribonuclease HI [K03469; EC 3.1.26.4]
* rnhB (HU825_12515): ribonuclease HII [K03470; EC 3.1.26.4]
* polA (HU825_05410): DNA polymerase I [K02335; EC 2.7.7.7]
* ligA (HU825_13465): NAD-dependent DNA ligase LigA [K01972; EC 6.5.1.2]
* ligB (HU825_06705): NAD-dependent DNA ligase LigB [K01972; EC 6.5.1.2]

The pathway described above: DNA replication - Pseudomonas phenolilytica
KEGG pathway pphn03030
Class: Genetic Information Processing > Replication and repair
